EMBL GEMs Desulfovibrio vulgaris str Hildenborough: Fatty Acid Metabolism
Organism: Desulfovibrio vulgaris str Hildenborough
5 reactions.
The model file names no subsystems; reactions are grouped by the subsystem or pathway that their identifiers have in BiGG, VMH, KEGG or MetaCyc, so a group may be only a fragment of its pathway.

reaction | equation | compartment | EC | gene rule | PMID
FAO10 | ATP + 9 CoA + 7 FAD + 8 H2O + 8 NAD+ + Octadecenoate (n-C18:1) -> 9 Acetyl-CoA + AMP + 7 FADH2 + 8 H+ + 8 NADH + Diphosphate | cytosol | - | - | -
PLIPA1E160 | H2O + Phosphatidylethanolamine (dihexadecanoyl, n-C16:0) -> 2-Acyl-sn-glycero-3-phosphoethanolamine (n-C16:0) + H+ + Hexadecanoate (n-C16:0) | cytosol | 3.1.1.32 | - | -
FAO2: Fatty acid oxidation (n-C16:0) | ATP + 8 CoA + 7 FAD + 7 H2O + Hexadecanoate (n-C16:0) + 7 NAD+ -> 8 Acetyl-CoA + AMP + 7 FADH2 + 7 H+ + 7 NADH + Diphosphate | cytosol | - | - | -
PLIPA1E180 | H2O + Phosphatidylethanolamine (dioctadecanoyl, n-C18:0) -> 2-Acyl-sn-glycero-3-phosphoethanolamine (n-C18:0) + H+ + Octadecanoate (n-C18:0) | cytosol | 3.1.1.32 | - | -
FAO3: Fatty acid oxidation (octadecanoate) | ATP + 9 CoA + 8 FAD + 8 H2O + 8 NAD+ + Octadecanoate (n-C18:0) -> 9 Acetyl-CoA + AMP + 8 FADH2 + 8 H+ + 8 NADH + Diphosphate | cytosol | - | - | -